D-alanine biosynthesis in Liquorilactobacillus uvarum DSM 19971

Class: Amino-acid biosynthesis. Proteins placed by automatic annotation (unreviewed entries).

Sub-pathway: D-alanine from L-alanine
Step 1 of 1: alanine racemase (EC 5.1.1.1). Genes: FD20_GL002582 (A0A0R1PZR4)
  L-alanine = D-alanine [RHEA:20249]
